TCA cycle VII (acetate-producers) in Undaria pinnatifida
Subsystem of phaeogem Undaria pinnatifida, a genome-scale metabolic model of Undaria pinnatifida. It holds 4 reactions and 10 genes.

- acetyl-CoA + H2O + oxaloacetate => citrate + CoA + H+ in the cytosol. Citrate oxaloacetate-lyase ((pro-3S)-CH2COO- -> acetyl-CoA), encoded by UNPIN0013CG0610.
- (S)-malate <=> fumarate + H2O in the cytosol. (S)-Malate hydro-lyase, encoded by (UNPIN0046CG0330) or (UNPIN0104CG0160) or (UNPIN0567CG0080).
- an electron-transfer quinone + succinate <=> an electron-transfer quinol + fumarate in the cytosol. succinate dehydrogenase (ubiquinone), encoded by (UNPIN0342CG0130) or (UNPIN1077CG0020) or (UNPIN0490CG0030) or (UNPIN0068CG0360) or (UNPIN0065CG0080).
- D-threo-isocitrate + NADP+ <=> 2-oxoglutarate + CO2 + NADPH in the cytosol. IDH (ambiguous), encoded by UNPIN0088CG0400.